# Nitrotoluene degradation - Sulfitobacter faviae
KEGG pathway sfav00633
Organism: Sulfitobacter faviae (Prokaryotes > Bacteria > Alphaproteobacteria > Sulfitobacter)
Projected from a reference pathway through KEGG orthologs, so not all of it need apply to this organism.
Class: Metabolism > Xenobiotics biodegradation and metabolism

Reactions
- Trinitrotoluene => 4-Hydroxylamino-2,6-dinitrotoluene. Trinitrotoluene + 2 NADPH + 2 H+ <=> 4-Hydroxylamino-2,6-dinitrotoluene + 2 NADP+ + H2O (R08014, EC 1.-.-.-). Catalysed by N-ethylmaleimide reductase: PL335_05960.
- Trinitrotoluene => 4-Hydroxylamino-2,6-dinitrotoluene. Trinitrotoluene + 2 NADH + 2 H+ <=> 4-Hydroxylamino-2,6-dinitrotoluene + 2 NAD+ + H2O (R08017, EC 1.-.-.-). Catalysed by N-ethylmaleimide reductase: PL335_05960.
- Trinitrotoluene => 2-Hydroxylamino-4,6-dinitrotoluene. Trinitrotoluene + 2 NADH + 2 H+ <=> 2-Hydroxylamino-4,6-dinitrotoluene + 2 NAD+ + H2O (R08042, EC 1.-.-.-). Catalysed by N-ethylmaleimide reductase: PL335_05960.
